[NiFe] hydrogenase maturation in Streptomyces alkaliphilus

Class: Protein modification. Proteins placed by automatic annotation (unreviewed entries).

Member. Genes: hypF (FNQ90_02150, A0A7W3TAC8)
  C-terminal L-cysteinyl-[HypE protein] + carbamoyl phosphate + ATP + H2O = C-terminal S-carboxamide-L-cysteinyl-[HypE protein] + AMP + phosphate + diphosphate + H(+) [RHEA:55636]
